Organism: Zea mays
Source: MapMan bin assignment (MapMan store resource 537)

Genes assigned to this bin (1):
- LOC103630315 (probable transmembrane GTPase FZO-like, chloroplastic)

MapMan bin: Cell division > plastid division > thylakoid organisation > thylakoid membrane-remodeling GTPase (FZL)
Identifier: 13.5.3.5
Parent bin: Cell division > plastid division > thylakoid organisation
